DTDP-L-rhamnose biosynthesis in Adhaeribacter swui

Class: Carbohydrate biosynthesis. Proteins placed by automatic annotation (unreviewed entries).

Member: dTDP-4-dehydrorhamnose 3,5-epimerase (EC 5.1.3.13). Genes: rfbC (HUW51_02675, A0A7G7G3E6)
  dTDP-4-dehydro-6-deoxy-alpha-D-glucose = dTDP-4-dehydro-beta-L-rhamnose [RHEA:16969]
Member: dTDP-4-dehydrorhamnose reductase (EC 1.1.1.133). Genes: HUW51_03160 (A0A7G7G3N4), HUW51_06050 (A0A7G7G578)
  dTDP-beta-L-rhamnose + NADP(+) = dTDP-4-dehydro-beta-L-rhamnose + NADPH + H(+) [RHEA:21796]
